EMBL GEMs Lewinella agarilytica DSM 24740: Glycerophospholipid metabolism
Organism: Lewinella agarilytica DSM 24740
80 reactions and 13 genes.
The model file names no subsystems; reactions are grouped by the subsystem or pathway that their identifiers have in BiGG, VMH, KEGG or MetaCyc, so a group may be only a fragment of its pathway.

- 2-Acyl-sn-glycero-3-phosphoglycerol (n-C12:0) + ATP + Dodecanoate (n-C12:0) => AMP + Phosphatidylglycerol (didodecanoyl, n-C12:0) + Diphosphate in the cytosol. 2-acyl-glycerophospho-glycerol acyltransferase (n-C12:0), no gene assigned.
- 2-Acyl-sn-glycero-3-phosphoglycerol (n-C14:0) + ATP + Tetradecanoate (n-C14:0) => AMP + Phosphatidylglycerol (ditetradecanoyl, n-C14:0) + Diphosphate in the cytosol. 2-acyl-glycerophospho-glycerol acyltransferase (n-C14:0), no gene assigned.
- 2-Acyl-sn-glycero-3-phosphoglycerol (n-C16:1) + ATP + Hexadecenoate (n-C16:1) => AMP + Phosphatidylglycerol (dihexadec-9-enoyl, n-C16:1) + Diphosphate in the cytosol. 2-acyl-glycerophospho-glycerol acyltransferase (n-C16:1), no gene assigned.
- 2-Acyl-sn-glycero-3-phosphoglycerol (n-C18:1) + ATP + Octadecenoate (n-C18:1) => AMP + Phosphatidylglycerol (dioctadec-11-enoyl, n-C18:1) + Diphosphate in the cytosol. 2-acyl-glycerophospho-glycerol acyltransferase (n-C18:1), no gene assigned.
- Acetol + H+ + Nicotinamide adenine dinucleotide - reduced => (R)-Propane-1,2-diol + Nicotinamide adenine dinucleotide in the cytosol. Aldose reductase (acetol), no gene assigned.
- 1,2-Diacyl-sn-glycerol (didodecanoyl, n-C12:0) + ATP => ADP + H+ + 1,2-didodecanoyl-sn-glycerol 3-phosphate in the cytosol. Diacylglycerol kinase (n-C12:0), encoded by WP_090166481.1.
- CTP + H+ + 1,2-didodecanoyl-sn-glycerol 3-phosphate => CDP-1,2-didodecanoylglycerol + Diphosphate in the cytosol. CDP-diacylglycerol synthetase (n-C12:0) (EC 2.7.7.41), encoded by WP_090171264.1.
- CDP-1,2-didodecanoylglycerol + L-Serine => CMP + H+ + Phosphatidylserine (didodecanoyl, n-C12:0) in the cytosol. Phosphatidylserine syntase (n-C12:0) (EC 2.7.8.8), encoded by WP_090165866.1.
- H+ + Phosphatidylserine (didodecanoyl, n-C12:0) => CO2 + Phosphatidylethanolamine (didodecanoyl, n-C12:0) in the cytosol. Phosphatidylserine decarboxylase (n-C12:0) (EC 4.1.1.65), encoded by WP_090165911.1 or WP_090170291.1.
- 1,2-Diacyl-sn-glycerol (ditetradecanoyl, n-C14:0) + ATP => ADP + H+ + 1,2-ditetradecanoyl-sn-glycerol 3-phosphate in the cytosol. Diacylglycerol kinase (n-C14:0), encoded by WP_090166481.1.
- CTP + H+ + 1,2-ditetradecanoyl-sn-glycerol 3-phosphate => CDP-1,2-ditetradecanoylglycerol + Diphosphate in the cytosol. CDP-diacylglycerol synthetase (n-C14:0) (EC 2.7.7.41), encoded by WP_090171264.1.
- CDP-1,2-ditetradecanoylglycerol + L-Serine => CMP + H+ + Phosphatidylserine (ditetradecanoyl, n-C14:0) in the cytosol. Phosphatidylserine syntase (n-C14:0), encoded by WP_090165866.1.
- H+ + Phosphatidylserine (ditetradecanoyl, n-C14:0) => CO2 + Phosphatidylethanolamine (ditetradecanoyl, n-C14:0) in the cytosol. Phosphatidylserine decarboxylase (n-C14:0), encoded by WP_090165911.1 or WP_090170291.1.
- 1,2-Diacyl-sn-glycerol (ditetradec-7-enoyl, n-C14:1) + ATP => ADP + H+ + 1,2-ditetradec-7-enoyl-sn-glycerol 3-phosphate in the cytosol. Diacylglycerol kinase (n-C14:1), encoded by WP_090166481.1.
- CTP + H+ + 1,2-ditetradec-7-enoyl-sn-glycerol 3-phosphate => CDP-1,2-ditetradec-7-enoylglycerol + Diphosphate in the cytosol. CDP-diacylglycerol synthetase (n-C14:1) (EC 2.7.7.41), no gene assigned.
- CDP-1,2-ditetradec-7-enoylglycerol + Glycerol 3-phosphate => CMP + H+ + Phosphatidylglycerophosphate (ditetradec-7-enoyl, n-C14:1) in the cytosol. Phosphatidylglycerol synthase (n-C14:1), no gene assigned.
- 1,2-Diacyl-sn-glycerol (dihexadecanoyl, n-C16:0) + ATP => ADP + H+ + 1,2-dihexadecanoyl-sn-glycerol 3-phosphate in the cytosol. Diacylglycerol kinase (n-C16:0) (EC 2.7.1.107), encoded by WP_090166481.1.
- CTP + H+ + 1,2-dihexadecanoyl-sn-glycerol 3-phosphate => CDP-1,2-dihexadecanoylglycerol + Diphosphate in the cytosol. CDP-diacylglycerol synthetase (n-C16:0) (EC 2.7.7.41), encoded by WP_090171264.1.
- CDP-1,2-dihexadecanoylglycerol + L-Serine => CMP + H+ + Phosphatidylserine (dihexadecanoyl, n-C16:0) in the cytosol. Phosphatidylserine syntase (n-C16:0) (EC 2.7.8.8), encoded by WP_090165866.1.
- H+ + Phosphatidylserine (dihexadecanoyl, n-C16:0) => CO2 + Phosphatidylethanolamine (dihexadecanoyl, n-C16:0) in the cytosol. Phosphatidylserine decarboxylase (n-C16:0) (EC 4.1.1.65), encoded by WP_090165911.1 or WP_090170291.1.
- 1,2-Diacyl-sn-glycerol (dihexadec-9-enoyl, n-C16:1) + ATP => ADP + H+ + 1,2-dihexadec-9-enoyl-sn-glycerol 3-phosphate in the cytosol. Diacylglycerol kinase (n-C16:1), encoded by WP_090166481.1.
- CTP + H+ + 1,2-dihexadec-9-enoyl-sn-glycerol 3-phosphate => CDP-1,2-dihexadec-9-enoylglycerol + Diphosphate in the cytosol. CDP-diacylglycerol synthetase (n-C16:1) (EC 2.7.7.41), encoded by WP_090171264.1.
- CDP-1,2-dihexadec-9-enoylglycerol + L-Serine => CMP + H+ + Phosphatidylserine (dihexadec-9-enoyl, n-C16:1) in the cytosol. Phosphatidylserine syntase (n-C16:1) (EC 2.7.8.8), encoded by WP_090165866.1.
- H+ + Phosphatidylserine (dihexadec-9-enoyl, n-C16:1) => CO2 + Phosphatidylethanolamine (dihexadec-9enoyl, n-C16:1) in the cytosol. Phosphatidylserine decarboxylase (n-C16:1) (EC 4.1.1.65), encoded by WP_090165911.1 or WP_090170291.1.
- 1,2-Diacyl-sn-glycerol (dioctadecanoyl, n-C18:0) + ATP => ADP + H+ + 1,2-dioctadecanoyl-sn-glycerol 3-phosphate in the cytosol. Diacylglycerol kinase (n-C18:0), encoded by WP_090166481.1.
- CTP + H+ + 1,2-dioctadecanoyl-sn-glycerol 3-phosphate => CDP-1,2-dioctadecanoylglycerol + Diphosphate in the cytosol. CDP-diacylglycerol synthetase (n-C18:0) (EC 2.7.7.41), encoded by WP_090171264.1.
- CDP-1,2-dioctadecanoylglycerol + L-Serine => CMP + H+ + Phosphatidylserine (dioctadecanoyl, n-C18:0) in the cytosol. Phosphatidylserine syntase (n-C18:0) (EC 2.7.8.8), encoded by WP_090165866.1.
- H+ + Phosphatidylserine (dioctadecanoyl, n-C18:0) => CO2 + Phosphatidylethanolamine (dioctadecanoyl, n-C18:0) in the cytosol. Phosphatidylserine decarboxylase (n-C18:0) (EC 4.1.1.65), encoded by WP_090165911.1 or WP_090170291.1.
- 1,2-Diacyl-sn-glycerol (dioctadec-11-enoyl, n-C18:1) + ATP => ADP + H+ + 1,2-dioctadec-11-enoyl-sn-glycerol 3-phosphate in the cytosol. Diacylglycerol kinase (n-C18:1), encoded by WP_090166481.1.
- CTP + H+ + 1,2-dioctadec-11-enoyl-sn-glycerol 3-phosphate => CDP-1,2-dioctadec-11-enoylglycerol + Diphosphate in the cytosol. CDP-diacylglycerol synthetase (n-C18:1) (EC 2.7.7.41), encoded by WP_090171264.1.
- CDP-1,2-dioctadec-11-enoylglycerol + L-Serine => CMP + H+ + Phosphatidylserine (dioctadec-11-enoyl, n-C18:1) in the cytosol. Phosphatidylserine syntase (n-C18:1) (EC 2.7.8.8), encoded by WP_090165866.1.
- H+ + Phosphatidylserine (dioctadec-11-enoyl, n-C18:1) => CO2 + Phosphatidylethanolamine (dioctadec-11-enoyl, n-C18:1) in the cytosol. Phosphatidylserine decarboxylase (n-C18:1) (EC 4.1.1.65), encoded by WP_090165911.1 or WP_090170291.1.
- 2-Acyl-sn-glycero-3-phosphoethanolamine (n-C16:0) + H2O => Sn-Glycero-3-phosphoethanolamine + H+ + Hexadecanoate (n-C16:0) in the cytosol. Lysophospholipase L2 (2-acylglycerophosphoethanolamine, n-C16:0) (EC 3.1.1.5), encoded by WP_090165202.1.
- Sn-Glycero-3-phosphoethanolamine + H2O => Ethanolamine + Glycerol 3-phosphate + H+ in the cytosol. Glycerophosphodiester phosphodiesterase (Glycerophosphoethanolamine) (EC 3.1.4.46), encoded by WP_090171008.1.
- Dodecanoyl-ACP (n-C12:0ACP) + Glycerol 3-phosphate => 1-dodecanoyl-sn-glycerol 3-phosphate + Acyl carrier protein in the cytosol. Glycerol-3-phosphate acyltransferase (C12:0) (EC 2.3.1.15), no gene assigned.
- 1-dodecanoyl-sn-glycerol 3-phosphate + Dodecanoyl-ACP (n-C12:0ACP) => Acyl carrier protein + 1,2-didodecanoyl-sn-glycerol 3-phosphate in the cytosol. 1-tetradecanoyl-sn-glycerol 3-phosphate O-acyltransferase (n-C12:0) (EC 2.3.1.51), encoded by WP_090167005.1.
- Glycerol 3-phosphate + Myristoyl-ACP (n-C14:0ACP) => 1-tetradecanoyl-sn-glycerol 3-phosphate + Acyl carrier protein in the cytosol. Glycerol-3-phosphate acyltransferase (C14:0) (EC 2.3.1.15), no gene assigned.
- 1-tetradecanoyl-sn-glycerol 3-phosphate + Myristoyl-ACP (n-C14:0ACP) => Acyl carrier protein + 1,2-ditetradecanoyl-sn-glycerol 3-phosphate in the cytosol. 1-tetradecanoyl-sn-glycerol 3-phosphate O-acyltransferase (n-C14:0) (EC 2.3.1.51), encoded by WP_090167005.1.
- Glycerol 3-phosphate + Cis-tetradec-7-enoyl-[acyl-carrier protein] (n-C14:1) => 1-tetradec-7-enoyl-sn-glycerol 3-phosphate + Acyl carrier protein in the cytosol. Glycerol-3-phosphate acyltransferase (C14:1) (EC 2.3.1.15), no gene assigned.
- 1-tetradec-7-enoyl-sn-glycerol 3-phosphate + Cis-tetradec-7-enoyl-[acyl-carrier protein] (n-C14:1) => Acyl carrier protein + 1,2-ditetradec-7-enoyl-sn-glycerol 3-phosphate in the cytosol. 1-tetradec-7-enoyl-sn-glycerol 3-phosphate O-acyltransferase (n-C14:1) (EC 2.3.1.51), encoded by WP_090167005.1.
- Glycerol 3-phosphate + Palmitoyl-ACP (n-C16:0ACP) => 1-hexadecanoyl-sn-glycerol 3-phosphate + Acyl carrier protein in the cytosol. Glycerol-3-phosphate acyltransferase (C16:0) (EC 2.3.1.15), encoded by WP_090173384.1.
- 1-hexadecanoyl-sn-glycerol 3-phosphate + Palmitoyl-ACP (n-C16:0ACP) => Acyl carrier protein + 1,2-dihexadecanoyl-sn-glycerol 3-phosphate in the cytosol. 1-hexadecanoyl-sn-glycerol 3-phosphate O-acyltransferase (n-C16:0) (EC 2.3.1.51), encoded by WP_090167005.1 or WP_090168792.1.
- Glycerol 3-phosphate + Octadecanoyl-ACP (n-C18:0ACP) => 1-octadecanoyl-sn-glycerol 3-phosphate + Acyl carrier protein in the cytosol. Glycerol-3-phosphate acyltransferase (C18:0) (EC 2.3.1.15), no gene assigned.
- 1-octadecanoyl-sn-glycerol 3-phosphate + Octadecanoyl-ACP (n-C18:0ACP) => Acyl carrier protein + 1,2-dioctadecanoyl-sn-glycerol 3-phosphate in the cytosol. 1-octadecanoyl-sn-glycerol 3-phosphate O-acyltransferase (n-C18:0) (EC 2.3.1.51), encoded by WP_090167005.1 or WP_090168792.1.
- Glycerol 3-phosphate + Cis-octadec-11-enoyl-[acyl-carrier protein] (n-C18:1) => 1-octadec-11-enoyl-sn-glycerol 3-phosphate + Acyl carrier protein in the cytosol. Glycerol-3-phosphate acyltransferase (C18:1) (EC 2.3.1.15), no gene assigned.
- 1-octadec-11-enoyl-sn-glycerol 3-phosphate + Cis-octadec-11-enoyl-[acyl-carrier protein] (n-C18:1) => Acyl carrier protein + 1,2-dioctadec-11-enoyl-sn-glycerol 3-phosphate in the cytosol. 1-octadec-7-enoyl-sn-glycerol 3-phosphate O-acyltransferase (n-C18:1) (EC 2.3.1.51), encoded by WP_090167005.1 or WP_090168792.1.
- Glycerol 3-phosphate + Nicotinamide adenine dinucleotide <=> Dihydroxyacetone phosphate + H+ + Nicotinamide adenine dinucleotide - reduced in the cytosol. Glycerol-3-phosphate dehydrogenase (NAD) (EC 1.1.1.94), encoded by WP_090169153.1 or WP_090173136.1.
- Glycerol 3-phosphate + Menaquinone 7 => Dihydroxyacetone phosphate + Menaquinol 7 in the cytosol. Glycerol 3 phosphate dehydrogenase  menaquinone 7, encoded by WP_090169099.1.
- 2-Acyl-sn-glycero-3-phosphoglycerol (n-C16:0) + ATP + Hexadecanoate (n-C16:0) => AMP + Phosphatidylglycerol (dihexadecanoyl, n-C16:0) + Diphosphate in the cytosol. 2-acyl-glycerophospho-glycerol acyltransferase (n-C16:0), no gene assigned.
- 2-Acyl-sn-glycero-3-phosphoethanolamine (n-C18:0) + H2O => Sn-Glycero-3-phosphoethanolamine + H+ + Octadecanoate (n-C18:0) in the cytosol. Lysophospholipase L2 (2-acylglycerophosphoethanolamine, n-C18:0) (EC 3.1.1.5), encoded by WP_090165202.1.
- 2-Acyl-sn-glycero-3-phosphoglycerol (n-C18:0) + ATP + Octadecanoate (n-C18:0) => AMP + Phosphatidylglycerol (dioctadecanoyl, n-C18:0) + Diphosphate in the cytosol. 2-acyl-glycerophospho-glycerol acyltransferase (n-C18:0), no gene assigned.
- 2-Acyl-sn-glycero-3-phosphoglycerol (n-C14:1) + H2O => Glycerophosphoglycerol + H+ + Tetradecenoate (n-C14:1) in the cytosol. Lysophospholipase L2 (2-acylglycerophosphoglycerol, n-C14:1), no gene assigned.
- Glycerophosphoglycerol + H2O => Glycerol + Glycerol 3-phosphate + H+ in the cytosol. Glycerophosphodiester phosphodiesterase (Glycerophosphoglycerol) (EC 3.1.4.46), encoded by WP_090171008.1.
- 2-Acyl-sn-glycero-3-phosphoethanolamine (n-C14:1) + ATP + Tetradecenoate (n-C14:1) => AMP + Phosphatidylethanolamine (ditetradec-7-enoyl, n-C14:1) + Diphosphate in the cytosol. 2-acyl-glycerophospho-ethanolamine acyltransferase (n-C14:1), no gene assigned.
- 2-Acyl-sn-glycero-3-phosphoglycerol (n-C14:1) + ATP + Tetradecenoate (n-C14:1) => AMP + Phosphatidylglycerol (ditetradec-7-enoyl, n-C14:1) + Diphosphate in the cytosol. 2-acyl-glycerophospho-glycerol acyltransferase (n-C14:1), no gene assigned.
- H2O + 1,2-didodecanoyl-sn-glycerol 3-phosphate => 1,2-Diacyl-sn-glycerol (didodecanoyl, n-C12:0) + Phosphate in the periplasm. Phosphatidate phosphatase (periplasmic, n-C12:0), no gene assigned.
- H2O + 1,2-ditetradecanoyl-sn-glycerol 3-phosphate => 1,2-Diacyl-sn-glycerol (ditetradecanoyl, n-C14:0) + Phosphate in the periplasm. Phosphatidate phosphatase (periplasmic, n-C14:0), no gene assigned.
- H2O + 1,2-ditetradec-7-enoyl-sn-glycerol 3-phosphate => 1,2-Diacyl-sn-glycerol (ditetradec-7-enoyl, n-C14:1) + Phosphate in the periplasm. Phosphatidate phosphatase (periplasmic, n-C14:1), no gene assigned.
- H2O + 1,2-dihexadecanoyl-sn-glycerol 3-phosphate => 1,2-Diacyl-sn-glycerol (dihexadecanoyl, n-C16:0) + Phosphate in the periplasm. Phosphatidate phosphatase (periplasmic, n-C16:0) (EC 3.1.3.4), no gene assigned.
- H2O + 1,2-dihexadec-9-enoyl-sn-glycerol 3-phosphate => 1,2-Diacyl-sn-glycerol (dihexadec-9-enoyl, n-C16:1) + Phosphate in the periplasm. Phosphatidate phosphatase (periplasmic, n-C16:1), no gene assigned.
- H2O + 1,2-dioctadecanoyl-sn-glycerol 3-phosphate => 1,2-Diacyl-sn-glycerol (dioctadecanoyl, n-C18:0) + Phosphate in the periplasm. Phosphatidate phosphatase (periplasmic, n-C18:0), no gene assigned.
- H2O + 1,2-dioctadec-11-enoyl-sn-glycerol 3-phosphate => 1,2-Diacyl-sn-glycerol (dioctadec-11-enoyl, n-C18:1) + Phosphate in the periplasm. Phosphatidate phosphatase (periplasmic, n-C18:1), no gene assigned.
- H2O + Phosphatidylglycerophosphate (ditetradec-7-enoyl, n-C14:1) => Phosphatidylglycerol (ditetradec-7-enoyl, n-C14:1) + Phosphate in the periplasm. Phosphatidylglycerol phosphate phosphatase (periplasm, n-C14:1), no gene assigned.
- H2O + Phosphatidylglycerol (ditetradec-7-enoyl, n-C14:1) => 2-Acyl-sn-glycero-3-phosphoglycerol (n-C14:1) + H+ + Tetradecenoate (n-C14:1) in the periplasm. Phospholipase A1 (phosphatidylglycerol, n-C14:1) (periplasm), no gene assigned.
- H2O + Phosphatidylethanolamine (ditetradec-7-enoyl, n-C14:1) => 2-Acyl-sn-glycero-3-phosphoethanolamine (n-C14:1) + H+ + Tetradecenoate (n-C14:1) in the periplasm. Phospholipase A1 (phosphatidylethanolamine, n-C14:1) (periplasm), no gene assigned.
- H2O + Phosphatidylethanolamine (dihexadecanoyl, n-C16:0) => 2-Acyl-sn-glycero-3-phosphoethanolamine (n-C16:0) + H+ + Hexadecanoate (n-C16:0) in the periplasm. Phospholipase A1 (phosphatidylethanolamine, n-C16:0) (periplasm) (EC 3.1.1.32), no gene assigned.
- H2O + Phosphatidylethanolamine (dioctadecanoyl, n-C18:0) => 2-Acyl-sn-glycero-3-phosphoethanolamine (n-C18:0) + H+ + Octadecanoate (n-C18:0) in the periplasm. Phospholipase A1 (phosphatidylethanolamine, n-C18:0) (periplasm) (EC 3.1.1.32), no gene assigned.
- H2O + Phosphatidylglycerol (didodecanoyl, n-C12:0) => 2-Acyl-sn-glycero-3-phosphoglycerol (n-C12:0) + Dodecanoate (n-C12:0) + H+ in the periplasm. Phospholipase A1 (phosphatidylglycerol, n-C12:0) (periplasm), no gene assigned.
- H2O + Phosphatidylglycerol (ditetradecanoyl, n-C14:0) => 2-Acyl-sn-glycero-3-phosphoglycerol (n-C14:0) + H+ + Tetradecanoate (n-C14:0) in the periplasm. Phospholipase A1 (phosphatidylglycerol, n-C14:0) (periplasm), no gene assigned.
- H2O + Phosphatidylglycerol (dihexadecanoyl, n-C16:0) => 2-Acyl-sn-glycero-3-phosphoglycerol (n-C16:0) + H+ + Hexadecanoate (n-C16:0) in the periplasm. Phospholipase A1 (phosphatidylglycerol, n-C16:0) (periplasm), no gene assigned.
- H2O + Phosphatidylglycerol (dihexadec-9-enoyl, n-C16:1) => 2-Acyl-sn-glycero-3-phosphoglycerol (n-C16:1) + H+ + Hexadecenoate (n-C16:1) in the periplasm. Phospholipase A1 (phosphatidylglycerol, n-C16:1) (periplasm), no gene assigned.
- H2O + Phosphatidylglycerol (dioctadecanoyl, n-C18:0) => 2-Acyl-sn-glycero-3-phosphoglycerol (n-C18:0) + H+ + Octadecanoate (n-C18:0) in the periplasm. Phospholipase A1 (phosphatidylglycerol, n-C18:0) (periplasm), no gene assigned.
- H2O + Phosphatidylglycerol (dioctadec-11-enoyl, n-C18:1) => 2-Acyl-sn-glycero-3-phosphoglycerol (n-C18:1) + H+ + Octadecenoate (n-C18:1) in the periplasm. Phospholipase A1 (phosphatidylglycerol, n-C18:1) (periplasm), no gene assigned.
- H2O + Phosphatidylethanolamine (didodecanoyl, n-C12:0) => 1-Acyl-sn-glycero-3-phosphoethanolamine (n-C12:0) + Dodecanoate (n-C12:0) + H+ in the periplasm. Phospholipase A2 (phosphatidylethanolamine, n-C12:0) (periplasm), no gene assigned.
- 1-Acyl-sn-glycero-3-phosphoethanolamine (n-C12:0) + H2O => Dodecanoate (n-C12:0) + Sn-Glycero-3-phosphoethanolamine + H+ in the periplasm. Lysophospholipase L1 (2-acylglycerophosphoethanolamine, n-C12:0) (periplasm), no gene assigned.
- H2O + Phosphatidylethanolamine (ditetradecanoyl, n-C14:0) => 1-Acyl-sn-glycero-3-phosphoethanolamine (n-C14:0) + H+ + Tetradecanoate (n-C14:0) in the periplasm. Phospholipase A2 (phosphatidylethanolamine, n-C14:0) (periplasm), no gene assigned.
- 1-Acyl-sn-glycero-3-phosphoethanolamine (n-C14:0) + H2O => Sn-Glycero-3-phosphoethanolamine + H+ + Tetradecanoate (n-C14:0) in the periplasm. Lysophospholipase L1 (2-acylglycerophosphoethanolamine, n-C14:0) (periplasm), no gene assigned.
- H2O + Phosphatidylethanolamine (dioctadec-11-enoyl, n-C18:1) => 1-Acyl-sn-glycero-3-phosphoethanolamine (n-C18:1) + H+ + Octadecenoate (n-C18:1) in the periplasm. Phospholipase A2 (phosphatidylethanolamine, n-C18:1) (periplasm), no gene assigned.
- 1-Acyl-sn-glycero-3-phosphoethanolamine (n-C18:1) + H2O => Sn-Glycero-3-phosphoethanolamine + H+ + Octadecenoate (n-C18:1) in the periplasm. Lysophospholipase L1 (2-acylglycerophosphoethanolamine, n-C18:1) (periplasm), no gene assigned.
- 5 H+ + 3 Nicotinamide adenine dinucleotide - reduced + Sulfite => 3 H2O + Hydrogen sulfide + 3 Nicotinamide adenine dinucleotide in the cytosol. Sulfite reductase, no gene assigned.